pyrimidine deoxyribonucleotides de novo biosynthesis II

Organism: Quercus suber
Source: CorkoakCyc enzyme list, placed on PMN pathways by enzyme name (computationally predicted pathway/genome database)

Identifier: PWY-7187
Pathway class: Pyrimidine Deoxyribonucleotide De Novo Biosynthesis
Part of: superpathway of pyrimidine deoxyribonucleotides de novo biosynthesis (E. coli)
Linked pathways: dCTP -> pyrimidine deoxyribonucleotides de novo biosynthesis I
Evidence in the reference record: experimental

Steps:
1. formate + CTP + H+ => dCTP + CO2 + H2O (EC 1.1.98.6; RXN0-723)
   no enzyme is linked to this step in the database
2. H+ + H2O + dCTP => ammonium + dUTP (EC 3.5.4.13; DCTP-DEAM-RXN)
   no enzyme is linked to this step in the database
3. formate + UTP + H+ => dUTP + CO2 + H2O (EC 1.1.98.6; RXN0-724)
   no enzyme is linked to this step in the database
4. dUTP + H2O => H+ + dUMP + diphosphate (EC 3.6.1.23, 3.6.1.9; DUTP-PYROP-RXN)
   enzyme: dUTP diphosphatase, encoded by LOC112041182, LOC112016996, LOC112026968, LOC112001909
   follows step 2
5. a 5,10-methylenetetrahydrofolate + dUMP => dTMP + a 7,8-dihydrofolate (EC 2.1.1.45; THYMIDYLATESYN-RXN)
   enzyme: thymidylate synthase, encoded by LOC112041074, LOC111983476, LOC112011045, LOC111986005
6. ATP + dTMP => ADP + dTDP (EC 2.7.4.12, 2.7.4.13, 2.7.4.9; DTMPKI-RXN)
   enzyme: dTMP kinase, encoded by LOC112021561, LOC112021646, LOC112021668, LOC112021677, LOC112022356, LOC111994915, LOC112001081
7. ATP + dTDP => ADP + dTTP (EC 2.7.4.6; DTDPKIN-RXN)
   no enzyme is linked to this step in the database

Genes (15): LOC112041182, LOC112016996, LOC112026968, LOC112001909, LOC112041074, LOC111983476, LOC112011045, LOC111986005, LOC112021561, LOC112021646, LOC112021668, LOC112021677, LOC112022356, LOC111994915, LOC112001081
